MapMan bin: Protein translocation > mitochondrion > inner mitochondrion membrane presequence-dependent insertion system > membrane insertase (Oxa1)
Species: Acer truncatum
Database: MapMan bin assignment (PLAZA 5.0)
Identifier: 23.2.5.1
Parent bin: Protein translocation > mitochondrion > inner mitochondrion membrane presequence-dependent insertion system

Genes assigned to this bin (1):
- Atru.chr9.1999
